Type X secretion system in Nitratifractor salsuginis DSM 16511

Genome GCF_000186245.1 (Campylobacterota); 2 of 6 orthologous groups present.

- ChiX, Type X secretion system peptidoglycan hydrolase component ChiX (COG6078): NITSA_RS03730 (WP_042203680.1, 218 aa), NITSA_RS03970 (WP_013553738.1, 278 aa)
- LydA, LydA family holin, phage or type X secretion system component (COG6081): NITSA_RS09020 (WP_013554715.1, 113 aa)
Not found in this genome: ChiW (COG6077), ChiY (COG6079), ChiZ (COG6080), ZliS (COG3926)
